LPS core biosynthesis in Candidatus Fukatsuia symbiotica

Class: Bacterial outer membrane biogenesis. Proteins placed by automatic annotation (unreviewed entries).

Member: ADP-glyceromanno-heptose 6-epimerase (EC 5.1.3.20). Genes: hldD (CCS41_08495, A0A2U8I5R5)
  ADP-D-glycero-beta-D-manno-heptose = ADP-L-glycero-beta-D-manno-heptose [RHEA:17577]
Member: D-glycero-beta-D-manno-heptose 1-phosphate adenylyltransferase (EC 2.7.7.70); D-glycero-beta-D-manno-heptose-7-phosphate kinase (EC 2.7.1.167). Genes: hldE (CCS41_05465, A0A2U8I7X3)
  D-glycero-beta-D-manno-heptose 1-phosphate + ATP + H(+) = ADP-D-glycero-beta-D-manno-heptose + diphosphate [RHEA:27465]
  D-glycero-beta-D-manno-heptose 7-phosphate + ATP = D-glycero-beta-D-manno-heptose 1,7-bisphosphate + ADP + H(+) [RHEA:27473]
Member: lipid IVA 3-deoxy-D-manno-octulosonic acid transferase (EC 2.4.99.12); (Kdo)-lipid IVA 3-deoxy-D-manno-octulosonic acid transferase (EC 2.4.99.13). Genes: CCS41_01385 (A0A2U8I2Y1)
  lipid IVA (E. coli) + CMP-3-deoxy-beta-D-manno-octulosonate = alpha-Kdo-(2->6)-lipid IVA (E. coli) + CMP + H(+) [RHEA:28066]
  alpha-Kdo-(2->6)-lipid IVA (E. coli) + CMP-3-deoxy-beta-D-manno-octulosonate = alpha-Kdo-(2->4)-alpha-Kdo-(2->6)-lipid IVA (E. coli) + CMP + H(+) [RHEA:28062]
